Nucleotide Salvage Pathway in Actinopolyspora xinjiangensis DSM 46732
Subsystem of EMBL GEMs Actinopolyspora xinjiangensis DSM 46732, a genome-scale metabolic model of Actinopolyspora xinjiangensis DSM 46732. It holds 80 reactions and 62 genes.
The model file names no subsystems; reactions are grouped by the subsystem or pathway that their identifiers have in BiGG, VMH, KEGG or MetaCyc, so a group may be only a fragment of its pathway.

reaction | equation | compartment | EC | gene rule | PMID
Adenosine deaminase | Adenosine + H+ + H2O → Inosine + Ammonium | cytosol | 3.5.4.4 | WP_092597730.1 or WP_092599047.1 or WP_092600525.1 | -
Inosine hydrolase | H2O + Inosine → Hypoxanthine + D-Ribose | cytosol | 3.2.2.8 | WP_092604672.1 | -
Hypoxanthine dehydrogenase | H2O + Hypoxanthine + NAD+ → H+ + NADH + Xanthine | cytosol | 1.17.1.4 | WP_092597277.1 or WP_092603226.1 | -
Purine-nucleoside phosphorylase (Xanthosine) | Phosphate + Xanthosine ⇌ Alpha-D-Ribose 1-phosphate + Xanthine | cytosol | 2.4.2.1 | WP_092597152.1 | -
Purine-nucleoside phosphorylase (Adenosine) | Adenosine + Phosphate ⇌ Adenine + Alpha-D-Ribose 1-phosphate | cytosol | 2.4.2.1 | WP_092597152.1 | -
Purine-nucleoside phosphorylase (Deoxyadenosine) | Deoxyadenosine + Phosphate ⇌ 2-Deoxy-D-ribose 1-phosphate + Adenine | cytosol | 2.4.2.1 | WP_092597152.1 | -
Purine-nucleoside phosphorylase (Deoxyguanosine) | Deoxyguanosine + Phosphate ⇌ 2-Deoxy-D-ribose 1-phosphate + Guanine | cytosol | 2.4.2.4 | WP_092597152.1 | -
Purine-nucleoside phosphorylase (Deoxyinosine) | Deoxyinosine + Phosphate ⇌ 2-Deoxy-D-ribose 1-phosphate + Hypoxanthine | cytosol | 2.4.2.4 | WP_092597152.1 | -
Thymidine phosphorylase | Phosphate + Thymidine ⇌ 2-Deoxy-D-ribose 1-phosphate + Thymine | cytosol | 2.4.2.4 | WP_092597786.1 | -
Hypoxanthine phosphoribosyltransferase (Hypoxanthine) | Hypoxanthine + 5-Phospho-alpha-D-ribose 1-diphosphate → IMP + Diphosphate | cytosol | 2.4.2.8 | WP_092599285.1 or WP_092604436.1 | -
Purine-nucleoside phosphorylase (Inosine) | Inosine + Phosphate ⇌ Hypoxanthine + Alpha-D-Ribose 1-phosphate | cytosol | 2.4.2.15 | WP_092597152.1 | -
Purine-nucleoside phosphorylase (Guanosine) | Guanosine + Phosphate ⇌ Guanine + Alpha-D-Ribose 1-phosphate | cytosol | 2.4.2.15 | WP_092597152.1 | -
Guanine deaminase | Guanine + H+ + H2O → Ammonium + Xanthine | cytosol | 3.5.4.3 | WP_043578708.1 or WP_092602118.1 | -
Xanthine dehydrogenase | H2O + NAD+ + Xanthine → H+ + NADH + Urate | cytosol | 1.17.1.4 | WP_092597277.1 or WP_092603226.1 | -
Xanthine phosphoribosyltransferase | 5-Phospho-alpha-D-ribose 1-diphosphate + Xanthine → Diphosphate + Xanthosine 5'-phosphate | cytosol | 2.4.2.8 | WP_092599285.1 | -
Guanine phosphoribosyltransferase | Guanine + 5-Phospho-alpha-D-ribose 1-diphosphate → GMP + Diphosphate | cytosol | 2.4.2.8 | WP_092599285.1 | -
Guanylate kinase (GMP:ATP) | ATP + GMP ⇌ ADP + GDP | cytosol | 2.7.4.8 | WP_092600989.1 | -
Adenylate kinase | AMP + ATP ⇌ 2 ADP | cytosol | 2.7.4.3 | WP_092597421.1 | -
Adentylate kinase (GTP) | AMP + GTP ⇌ ADP + GDP | cytosol | 2.7.4.4 | WP_092597421.1 | -
Adenylate cyclase | ATP → CAMP + Diphosphate | cytosol | 4.6.1.1 | WP_092596748.1 or WP_092600838.1 or WP_092602379.1 | -
3',5'-cyclic-nucleotide phosphodiesterase | CAMP + H2O → AMP + H+ | cytosol | 3.1.4.53 | WP_092603617.1 | -
Adenosine kinase | Adenosine + ATP → ADP + AMP + H+ | cytosol | 2.7.1.74 | WP_092603957.1 | -
Ap4A synthetase | 2 ATP + H+ → P1,P4-Bis(5'-adenosyl) tetraphosphate + Diphosphate | cytosol | 2.7.7 | WP_092604416.1 | -
Ap4A hydrolase | P1,P4-Bis(5'-adenosyl) tetraphosphate + H2O → 2 ADP + 2 H+ | cytosol | 3.6.1.41 | WP_092598429.1 or WP_092601070.1 | -
ATP amine hydrolysis (spontaneous) | ATP + H+ + H2O → ITP + Ammonium | cytosol | 3.5.4.18 | none (spontaneous) | -
Adentylate kinase (ITP) | AMP + ITP ⇌ ADP + IDP | cytosol | - | WP_092597421.1 | -
Nucleoside-triphosphatase (ITP) | H2O + ITP → H+ + IDP + Phosphate | cytosol | 3.6.1.5 | WP_092602073.1 | -
Nucleoside triphosphate pyrophosphorylase (itp) | H2O + ITP → H+ + IMP + Diphosphate | cytosol | 3.6.1.8 | WP_092603195.1 | -
Cytosine deaminase | Cytosine + H+ + H2O → Ammonium + Uracil | cytosol | 3.5.4.1 | WP_092603752.1 or WP_092604178.1 | -
Uracil phosphoribosyltransferase | 5-Phospho-alpha-D-ribose 1-diphosphate + Uracil → Diphosphate + UMP | cytosol | 2.4.2.9 | WP_092596191.1 or WP_092600975.1 | -
5'-nucleotidase (UMP) | H2O + UMP → Phosphate + Uridine | cytosol | 3.1.3.5 | WP_092600396.1 or WP_092604513.1 | -
Uridine kinase  ATPUridine | ATP + Uridine → ADP + H+ + UMP | cytosol | 2.7.1.48 | WP_092600347.1 | -
UMP kinase | ATP + UMP ⇌ ADP + UDP | cytosol | 2.7.4.4 | WP_043572194.1 or WP_092604202.1 | -
Uridine kinase (GTP:Uridine) | GTP + Uridine → GDP + H+ + UMP | cytosol | 2.7.1.48 | WP_092600347.1 | -
Cytidine deaminase | Cytidine + H+ + H2O → Ammonium + Uridine | cytosol | 3.5.4.5 | WP_092597783.1 | -
ATP:cytidine 5'-phosphotransferase | ATP + Cytidine → ADP + CMP + H+ | cytosol | 2.7.1.48 | WP_092600347.1 | -
Cytidine kinase (GTP) | Cytidine + GTP → CMP + GDP + H+ | cytosol | 2.7.1.48 | WP_092600347.1 | -
Cytidylate kinase (CMP) | ATP + CMP ⇌ ADP + CDP | cytosol | 2.7.4.25 | WP_092604202.1 | -
Nucleoside-diphosphate kinase (ATP:CDP) | ATP + CDP ⇌ ADP + CTP | cytosol | 2.7.4.6 | WP_043577233.1 | -
Nucleoside-triphosphatase (CTP) | CTP + H2O → CDP + H+ + Phosphate | cytosol | 3.6.1.5 | WP_092602073.1 | -
Ribonucleoside-diphosphate reductase (CDP) | CDP + Reduced thioredoxin → DCDP + H2O + Oxidized thioredoxin | cytosol | 1.17.4.1 | WP_043569638.1 or WP_092600693.1 or (WP_092601647.1 and WP_092601649.1) | -
Cytidylate kinase (dCMP) | ATP + DCMP ⇌ ADP + DCDP | cytosol | 2.7.4.25 | WP_092604202.1 | -
Nucleoside-diphosphate kinase (ATP:dCDP) | ATP + DCDP ⇌ ADP + DCTP | cytosol | 2.7.4.6 | WP_043577233.1 | -
DCTP deaminase | DCTP + H+ + H2O → DUTP + Ammonium | cytosol | 3.5.4.13 | WP_043571174.1 | -
DUTP diphosphatase | DUTP + H2O → DUMP + H+ + Diphosphate | cytosol | 3.6.1.23 | WP_092599282.1 or WP_092600733.1 or WP_092603574.1 | -
5'-nucleotidase (dUMP) | DUMP + H2O → Deoxyuridine + Phosphate | cytosol | 3.1.3.89 | WP_092600396.1 or WP_092604513.1 | -
Deoxyuridine kinase (ATP:Deoxyuridine) | ATP + Deoxyuridine → ADP + DUMP + H+ | cytosol | 2.7.1.21 | - | -
Thymidylate synthase | DUMP + 5,10-Methylenetetrahydrofolate → 7,8-Dihydrofolate + DTMP | cytosol | 2.1.1.45 | WP_092600137.1 | -
DTMP kinase | ATP + DTMP ⇌ ADP + DTDP | cytosol | 2.7.4.9 | WP_092595914.1 | -
Nucleoside-diphosphate kinase (ATP:dTDP) | ATP + DTDP ⇌ ADP + DTTP | cytosol | 2.7.4.6 | WP_043577233.1 | -
Nucleoside triphosphate pyrophosphorylase (dttp) | DTTP + H2O → DTMP + H+ + Diphosphate | cytosol | 3.6.1.19 | WP_092597924.1 or WP_092599282.1 or WP_092603574.1 | -
5'-nucleotidase (dTMP) | DTMP + H2O → Phosphate + Thymidine | cytosol | 3.1.3.89 | WP_092600396.1 or WP_092604513.1 | -
Nucleoside-diphosphate kinase (ATP:dUDP) | ATP + DUDP ⇌ ADP + DUTP | cytosol | 2.7.4.6 | WP_043577233.1 | -
Nucleoside triphosphate pyrophosphorylase (dctp) | DCTP + H2O → DCMP + H+ + Diphosphate | cytosol | 3.6.1.65 | WP_092597924.1 or WP_092598479.1 or WP_092599282.1 or WP_092599360.1 or WP_092603574.1 | -
Nucleoside triphosphate pyrophosphorylase (ctp) | CTP + H2O → CMP + H+ + Diphosphate | cytosol | 3.6.1.8 | WP_092597924.1 or WP_092598479.1 or WP_092599360.1 | -
Deoxyadenosine deaminase | Deoxyadenosine + H+ + H2O → Deoxyinosine + Ammonium | cytosol | 3.5.4.4 | WP_092597730.1 or WP_092600525.1 | -
Diguanylate cyclase | 2 GTP → 2 Diphosphate + Cyclic diguanosine monophosphate | cytosol | - | WP_092597173.1 or WP_092598060.1 or WP_092599014.1 or WP_092601049.1 or WP_092601955.1 or WP_092602264.1 or WP_092602315.1 or WP_092602461.1 or WP_092602625.1 or WP_092604569.1 | -
GTP diphosphohydrolase | GTP + 2 H2O → GMP + 2 H+ + 2 Phosphate | cytosol | 3.6.1.5 | WP_092600907.1 | -
GTP amine hydrolysis (spontaneous) | GTP + H+ + H2O → Ammonium + XTP | cytosol | - | none (spontaneous) | -
Nucleoside triphosphate pyrophosphorylase (xtp) | H2O + XTP → H+ + Diphosphate + Xanthosine 5'-phosphate | cytosol | 3.6.1.66 | WP_092603195.1 | -
Linear diguanylate phosphodiesterase | H2O + 5-Phosphoguanylyl(3->5)guanosine → 2 GMP + H+ | cytosol | - | - | -
Nucleoside-diphosphate kinase (ATP:GDP) | ATP + GDP ⇌ ADP + GTP | cytosol | 2.7.4.6 | WP_043577233.1 | -
Nucleoside-diphosphate kinase (ATP:UDP) | ATP + UDP ⇌ ADP + UTP | cytosol | 2.7.4.6 | WP_043577233.1 | -
Nucleoside triphosphate pyrophosphorylase (utp) | H2O + UTP → H+ + Diphosphate + UMP | cytosol | 3.6.1.8 | WP_092597924.1 | -
Nicotinate-nucleotide adenylyltransferase | ATP + H+ + Nicotinate D-ribonucleotide ⇌ Deamino-NAD+ + Diphosphate | cytosol | 2.7.7.18 | WP_092601310.1 | -
Nucleoside-triphosphatase (GTP) | GTP + H2O → GDP + H+ + Phosphate | cytosol | 3.6.5.6 | WP_092602073.1 | -
Nucleoside triphosphate pyrophosphorylase (gtp) | GTP + H2O → GMP + H+ + Diphosphate | cytosol | 3.6.1.8 | WP_092597924.1 | -
Nucleoside triphosphate pyrophosphorylase (atp) | ATP + H2O → AMP + H+ + Diphosphate | cytosol | 3.6.1.8 | WP_092597924.1 | -
Nucleoside triphosphate tripolyhydrolase | GTP + H2O → Guanosine + Inorganic triphosphate | cytosol | - | WP_092601408.1 | -
Ribonucleoside-diphosphate reductase (ADP) | ADP + Reduced thioredoxin → DADP + H2O + Oxidized thioredoxin | cytosol | 1.17.4.1 | WP_043569638.1 or WP_092600693.1 or (WP_092601647.1 and WP_092601649.1) | -
Deoxyadenylate kinase | ATP + DAMP ⇌ ADP + DADP | cytosol | 2.7.4.3 | WP_092602297.1 | -
Nucleoside-diphosphate kinase (ATP:dADP) | ATP + DADP ⇌ ADP + DATP | cytosol | 2.7.4.6 | WP_043577233.1 | -
Nucleoside triphosphate pyrophosphorylase (datp) | DATP + H2O → DAMP + H+ + Diphosphate | cytosol | 3.6.1.19 | WP_092597924.1 | -
Ribonucleoside-diphosphate reductase (GDP) | GDP + Reduced thioredoxin → DGDP + H2O + Oxidized thioredoxin | cytosol | 1.17.4.1 | WP_043569638.1 or WP_092600693.1 or (WP_092601647.1 and WP_092601649.1) | -
Deoxyguanylate kinase (dGMP:ATP) | ATP + DGMP ⇌ ADP + DGDP | cytosol | 2.7.4.8 | WP_092600989.1 | -
Nucleoside-diphosphate kinase (ATP:dGDP) | ATP + DGDP ⇌ ADP + DGTP | cytosol | 2.7.4.6 | WP_043577233.1 | -
Nucleoside triphosphate pyrophosphorylase (dgtp) | DGTP + H2O → DGMP + H+ + Diphosphate | cytosol | 3.6.1.19 | WP_092597924.1 | -
Nucleoside triphosphate tripolyhydrolase | DGTP + H2O → Deoxyguanosine + Inorganic triphosphate | cytosol | 3.1.5.1 | WP_092601408.1 | -
Ribonucleoside-diphosphate reductase (UDP) | Reduced thioredoxin + UDP → DUDP + H2O + Oxidized thioredoxin | cytosol | 1.17.4.1 | WP_043569638.1 or WP_092600693.1 or (WP_092601647.1 and WP_092601649.1) | -
Xanthosine hydrolase | H2O + Xanthosine → D-Ribose + Xanthine | cytosol | 3.2.2.1 | WP_092604672.1 | -

Genes: WP_092597730.1, WP_092599047.1, WP_092600525.1, WP_092597421.1, WP_092596748.1, WP_092600838.1, WP_092602379.1, WP_092603957.1, WP_092598429.1, WP_092601070.1, WP_092604416.1, WP_092603752.1, WP_092604178.1, WP_092597783.1, WP_092600347.1, WP_092604202.1, WP_092602297.1, WP_043571174.1, WP_092600989.1, WP_092597173.1, WP_092598060.1, WP_092599014.1, WP_092601049.1, WP_092601955.1, WP_092602264.1, WP_092602315.1, WP_092602461.1, WP_092602625.1, WP_092604569.1, WP_092595914.1, WP_092599282.1, WP_092600733.1, WP_092603574.1, WP_092600907.1, WP_043578708.1, WP_092602118.1, WP_092599285.1, WP_092597277.1, WP_092603226.1, WP_092604436.1, WP_092604672.1, WP_043577233.1, WP_092601310.1, WP_092600396.1, WP_092604513.1, WP_092602073.1, WP_092597924.1, WP_092603195.1, WP_092598479.1, WP_092599360.1, WP_092601408.1, WP_092603617.1, WP_092597152.1, WP_043569638.1, WP_092600693.1, WP_092601647.1, WP_092601649.1, WP_092597786.1, WP_092600137.1, WP_043572194.1, WP_092596191.1, WP_092600975.1